Organism: Halobacillus dabanensis. Proteins placed by automatic annotation (unreviewed entries).

Other members. Genes: SAMN04487936_101485 (A0A1I3PZG7)

Pathway: hopanoid biosynthesis (secondary metabolite biosynthesis) in Halobacillus dabanensis.
